Gentiodelphin biosynthesis

Organism: Cannabis sativa subsp. indica
Source: Plant Reactome R-CSK-1119550; GO: anthocyanin-containing compound biosynthetic process (GO:0009718)

Inferred computationally, by protein orthology, from the curated rice pathway; names of forms and residue numbers follow that pathway's proteins.

Part of: Secondary metabolism

Steps (the source gives no order):

Step 1. delphinidin 3,5,3'-triglucoside+caffeoyl-CoA->delphinidin 3-O-glucosyl-5-O-caffeoylglucoside-3'-O-glucoside+coenzyme A
Inputs: delphinidin 3,5,3'-triglucoside + caffeoyl-CoA
Outputs: delphinidin 3-O-glucosyl-5-O-caffeoylglucoside-3'-O-glucoside + CoA-SH
Takes place in: cytosol
Enzyme or catalyst: Homologues of transferase family protein (LOC_OS04G54570.1), acyltransferase activity, transferring groups other than amino-acyl groups (EC 2.3.1)
Where:
  delphinidin 3,5,3'-triglucoside = delphinidin 3,3',5-tri-O-glucoside
  CoA-SH = coenzyme A(4-)
  Homologues of transferase family protein (LOC_OS04G54570.1) = any of PK00138.1, PK09959.1, PK23070.1, PK12830.1, PK27010.1, PK15462.1, PK05213.1, PK18107.1, PK00969.1, PK05608.1, PK26162.1

Step 2. delphinidin-3,5-diglucoside+caffeoyl-CoA->delphinidin 3-O-glucosyl-5-O-caffeoylglucoside+coenzyme A
Inputs: delphinidin-3,5-diglucoside + caffeoyl-CoA
Outputs: delphinidin 3-O-glucosyl-5-O-caffeoylglucoside + CoA-SH
Takes place in: cytosol
Enzyme or catalyst: Homologues of transferase family protein (LOC_OS04G54570.1), anthocyanin 5-(6'''-hydroxycinnamoyltransferase) activity (EC 2.3.1.153)

Participating genes (11): PK00138.1, PK00969.1, PK05213.1, PK05608.1, PK09959.1, PK12830.1, PK15462.1, PK18107.1, PK23070.1, PK26162.1, PK27010.1